1,6-anhydro-N-acetylmuramate degradation in Sphaerochaeta pleomorpha str. Grapes

Class: Amino-sugar metabolism. Proteins placed by automatic annotation (unreviewed entries).

Member: anhydro-N-acetylmuramic acid kinase (EC 2.7.1.170). Genes: anmK (SpiGrapes_0949, G8QRC2)
  1,6-anhydro-N-acetyl-beta-muramate + ATP + H2O = N-acetyl-D-muramate 6-phosphate + ADP + H(+) [RHEA:24952]
